Cobalamin transport and metabolism - Psychrobacter sp. DAB_AL43B
KEGG pathway psyc04980
Organism: Psychrobacter sp. DAB_AL43B (Prokaryotes > Bacteria > other Gammaproteobacteria > Psychrobacter)
Projected from a reference pathway through KEGG orthologs, so not all of it need apply to this organism.
Class: Organismal Systems > Digestive system

Interactions and regulation (reference wiring, genes placed by orthology):
- btuR activates Cob(II)alamin by binding.

Genes:
- btuR (DABAL43B_1194): cob(I)alamin adenosyltransferase [K00798; EC 2.5.1.17]
- metH (DABAL43B_0522): B12-dependent methionine synthase [K00548; EC 2.1.1.13]
